Thiamine diphosphate biosynthesis in Microstroma glucosiphilum

Class: Cofactor biosynthesis. Proteins placed by automatic annotation (unreviewed entries).

Sub-pathway: thiamine phosphate from 4-amino-2-methyl-5-diphosphomethylpyrimidine and 4-methyl-5-(2-phosphoethyl)-thiazole
Step 1 of 1: thiamine phosphate synthase (EC 2.5.1.3); hydroxyethylthiazole kinase (EC 2.7.1.50). Genes: BCV69DRAFT_297836 (A0A316UDX7)
  2-(2-carboxy-4-methylthiazol-5-yl)ethyl phosphate + 4-amino-2-methyl-5-(diphosphooxymethyl)pyrimidine + 2 H(+) = thiamine phosphate + CO2 + diphosphate [RHEA:47848]
  4-methyl-5-(2-phosphooxyethyl)-thiazole + 4-amino-2-methyl-5-(diphosphooxymethyl)pyrimidine + H(+) = thiamine phosphate + diphosphate [RHEA:22328]
  2-[(2R,5Z)-2-carboxy-4-methylthiazol-5(2H)-ylidene]ethyl phosphate + 4-amino-2-methyl-5-(diphosphooxymethyl)pyrimidine + 2 H(+) = thiamine phosphate + CO2 + diphosphate [RHEA:47844]
  5-(2-hydroxyethyl)-4-methylthiazole + ATP = 4-methyl-5-(2-phosphooxyethyl)-thiazole + ADP + H(+) [RHEA:24212]

Not placed at a step:
Member. Genes: BCV69DRAFT_306140 (A0A316TYR0)
  N(6)-(pyridoxal phosphate)-L-lysyl-[4-amino-5-hydroxymethyl-2-methylpyrimidine phosphate synthase] + L-histidyl-[4-amino-5-hydroxymethyl-2-methylpyrimidine phosphate synthase] + 2 Fe(3+) + 4 H2O = L-lysyl-[4-amino-5-hydroxymethyl-2-methylpyrimidine phosphate synthase] + (2S)-2-amino-5-hydroxy-4-oxopentanoyl-[4-amino-5-hydroxymethyl-2-methylpyrimidine phosphate synthase] + 4-amino-2-methyl-5-(phosphooxymethyl)pyrimidine + 3-oxopropanoate + 2 Fe(2+) + 2 H(+) [RHEA:65756]
